One subsystem of EMBL GEMs Pelosinus fermentans JBW45, a genome-scale metabolic model of Pelosinus fermentans JBW45: 4 reactions and 5 genes.
The model file names no subsystems; reactions are grouped by the subsystem or pathway that their identifiers have in BiGG, VMH, KEGG or MetaCyc, so a group may be only a fragment of its pathway.

reaction | equation | compartment | EC | gene rule | PMID
R R  butanediol dehydrogenase | NAD+ + R R 2 3 Butanediol <-> H+ + NADH + R Acetoin | cytosol | 1.1.1.4 | WP_007958828.1 | -
Butyrate kinase | ATP + Butyrate (n-C4:0) -> ADP + Butanoyl phosphate | cytosol | 2.7.2.7 | WP_007955961.1 | -
Phosphate butyryltransferase | Butanoyl-CoA + Phosphate <-> CoA + Butanoyl phosphate | cytosol | 2.3.1.19 | WP_007955959.1 | -
HCO3 equilibration reaction | CO2 + H2O <-> H+ + Bicarbonate | cytosol | 4.2.1.1 | WP_007952905.1 or WP_007954557.1 (can also be spontaneous) | -

Genes: WP_007958828.1, WP_007955961.1, WP_007952905.1, WP_007954557.1, WP_007955959.1

Subsystem: Butanoate metabolism